VPS13A: predicted functional interactions
Reactome functional interaction network. Organism: Homo sapiens.

VPS13A has a predicted functional interaction (classifier score) with ATG12 (0.89), RHOA (0.89), VPS13C (0.90).